MapMan bin: hormone metabolism > gibberelin
Species: Physcomitrium patens
Database: MapMan bin assignment (MapMan 3, cosmoss V1.6)
Identifier: 17.6
Parent bin: hormone metabolism
Child terms with annotated genes: hormone metabolism > gibberelin > synthesis-degradation (32); hormone metabolism > gibberelin > signal transduction (5); hormone metabolism > gibberelin > induced-regulated-responsive-activated (2)

hormone metabolism > gibberelin > synthesis-degradation (32):
- Pp1s23_153V6.1
- Pp1s277_78V6.1
- Pp1s85_75V6.1
- Pp1s357_52V6.1
- Pp1s35_187V6.1
- Pp1s81_70V6.1
- Pp1s198_40V6.1
- Pp1s375_54V6.2
- Pp1s180_67V6.1
- Pp1s85_75V6.2
- Pp1s68_284V6.1
- Pp1s111_140V6.1
- Pp1s50_26V6.1
- Pp1s334_32V6.1
- Pp1s182_59V6.1
- Pp1s50_176V6.1
- Pp1s67_237V6.1
- Pp1s130_5V6.1
- Pp1s50_26V6.2
- Pp1s40_190V6.1
- Pp1s50_176V6.2
- Pp1s100_117V6.2
- Pp1s18_287V6.1
- Pp1s226_76V6.1
- Pp1s439_11V6.1
- Pp1s375_54V6.1
- Pp1s425_12V6.1
- Pp1s277_78V6.2
- Pp1s40_55V6.1
- Pp1s40_56V6.1
- Pp1s100_117V6.1
- Pp1s130_37V6.1

hormone metabolism > gibberelin > signal transduction (5):
Pp1s12_244V6.1, Pp1s175_16V6.1, Pp1s346_18V6.1, Pp1s346_18V6.2, Pp1s456_4V6.1

hormone metabolism > gibberelin > induced-regulated-responsive-activated (2):
Pp1s12_244V6.1 Pp1s175_16V6.1
